Menaquinone biosynthesis in Microvirga aerophila

Class: Quinol/quinone metabolism. Proteins placed by automatic annotation (unreviewed entries).

Sub-pathway: menaquinol from 1,4-dihydroxy-2-naphthoate
Step 2 of 2: demethylmenaquinone methyltransferase (EC 2.1.1.163); 2-methoxy-6-polyprenyl-1,4-benzoquinol methylase (EC 2.1.1.201). Genes: ubiE_1 (MAE02_47770, A0A512BYN8)
  a 2-demethylmenaquinol + S-adenosyl-L-methionine = a menaquinol + S-adenosyl-L-homocysteine + H(+) [RHEA:42640]
  a 2-methoxy-6-(all-trans-polyprenyl)benzene-1,4-diol + S-adenosyl-L-methionine = a 5-methoxy-2-methyl-3-(all-trans-polyprenyl)benzene-1,4-diol + S-adenosyl-L-homocysteine + H(+) [RHEA:28286]
